Carbohydrate-active enzymes of one genome, by CAZy family (locus or protein name [GenBank protein]).
Glycoside Hydrolases (GH) in 53 proteins; GlycosylTransferases (GT) in 35 proteins; Polysaccharide Lyases (PL) in 1 proteins; Carbohydrate Esterases (CE) in 7 proteins; Carbohydrate-Binding Modules (CBM) in 13 proteins

GH2 (2): MNQ95_04505 [UNK58368.1]; MNQ95_04985 [UNK58453.1]
GH3 (4): MNQ95_04585 [UNK58381.1]; MNQ95_06210 [UNK58677.1]; MNQ95_09105 [UNK56333.1]; MNQ95_15395 (NagZ) [UNK57485.1]
GH5 (2): MNQ95_01860 [UNK57883.1]; MNQ95_03855 [UNK58247.1]
GH8 (1): MNQ95_13805 [UNK57192.1]
GH9 (1): MNQ95_12515 (fragment) [UNK59123.1]
GH10 (1): MNQ95_04510 [UNK59018.1]
GH11 (1): MNQ95_13920 [UNK57215.1]
GH13 (2): MNQ95_12345 [UNK56928.1]; MNQ95_12370 [UNK56933.1]
GH15 (1): MNQ95_03130 [UNK58116.1]
GH16 (1): MNQ95_13015 [UNK57050.1]
GH18 (1): MNQ95_06345 [UNK58703.1]
GH20 (2): MNQ95_08885 [UNK56290.1]; MNQ95_05340 [UNK58515.1]
GH23 (2): MNQ95_05260 [UNK58502.1]; MNQ95_11055 [UNK56690.1]
GH23+CBM50 (2): MNQ95_00715 [UNK57682.1]; MNQ95_01250 [UNK57779.1]
GH27 (1): MNQ95_08960 [UNK56305.1]
GH30 (1): MNQ95_01865 [UNK58989.1]
GH31 (1): MNQ95_11950 [UNK56853.1]
GH35 (1): MNQ95_11945 [UNK56852.1]
GH43 (2): MNQ95_04475 [UNK58362.1]; MNQ95_02395 [UNK57982.1]
GH43+CBM91 (6): MNQ95_05270 [UNK58504.1]; MNQ95_06910 [UNK58807.1]; MNQ95_04590 [UNK59021.1]; MNQ95_06465 [UNK58727.1]; MNQ95_11255 [UNK56726.1]; MNQ95_02105 [UNK57927.1]
GH51 (1): MNQ95_11195 [UNK56715.1]
GH67 (1): MNQ95_04605 [UNK59022.1]
GH73 (1): MNQ95_14355 (FlgJ) [UNK57297.1]
GH74 (1): MNQ95_11935 [UNK56850.1]
GH94 (1): MNQ95_07535 [UNK58914.1]
GH95 (1): MNQ95_11955 [UNK56854.1]
GH97 (1): MNQ95_12355 [UNK56930.1]
GH103 (2): MNQ95_05005 (MltB) [UNK58455.1]; MNQ95_06940 [UNK59053.1]
GH115 (1): MNQ95_04495 [UNK58366.1]
GH144 (1): MNQ95_15700 [UNK57534.1]
GH146 (1): MNQ95_11200 [UNK56716.1]
GH186 (1): MNQ95_07370 [UNK58886.1]
GHnc (2): MNQ95_00925 (MltG) [UNK59180.1]; MNQ95_05000 [UNK58454.1]
GT2 (9): MNQ95_09945 [UNK56491.1]; MNQ95_07410 [UNK59060.1]; MNQ95_05155 (MdoH) [UNK58484.1]; MNQ95_07870 [UNK58975.1]; MNQ95_07575 [UNK58921.1]; MNQ95_09810 [UNK56464.1]; MNQ95_00980 [UNK57731.1]; MNQ95_09755 [UNK56453.1]; MNQ95_10620 [UNK56609.1]
GT2+GT2 (1): MNQ95_14255 [UNK57277.1]
GT2+GTnc (1): MNQ95_03265 [UNK58143.1]
GT4 (5): MNQ95_09690 [UNK56440.1]; MNQ95_14275 [UNK57281.1]; MNQ95_03975 [UNK58269.1]; MNQ95_00830 [UNK57704.1]; MNQ95_09670 [UNK56436.1]
GT4+GT4 (1): MNQ95_09695 [UNK56441.1]
GT9 (1): MNQ95_01210 [UNK57772.1]
GT19 (1): MNQ95_10815 (LpxB) [UNK56644.1]
GT20 (1): MNQ95_03135 (OtsA) [UNK58117.1]
GT28 (1): MNQ95_10115 (MurG) [UNK56520.1]
GT30 (1): MNQ95_03960 (WaaA) [UNK58266.1]
GT41 (1): MNQ95_05345 [UNK58516.1]
GT51 (4): MNQ95_10615 (MtgA) [UNK59104.1]; MNQ95_12980 (PbpC) [UNK57044.1]; MNQ95_03260 (MrcB) [UNK58142.1]; MNQ95_03035 [UNK58099.1]
GT84+GH189+GH94 (1): MNQ95_01890 [UNK57887.1]
GT119 (2): MNQ95_05010 (RodA) [UNK58456.1]; MNQ95_10110 (FtsW) [UNK56519.1]
GT121 (2): MNQ95_05180 [UNK58489.1]; MNQ95_03970 [UNK58268.1]
GTnc (2): MNQ95_09940 [UNK56490.1]; MNQ95_09815 [UNK56465.1]
PL10 (1): MNQ95_06445 (PelA) [UNK58723.1]
CE2 (1): MNQ95_15335 [UNK57474.1]
CE9 (1): MNQ95_05310 (NagA) [UNK58510.1]
CE11 (1): MNQ95_10145 (LpxC) [UNK56526.1]
CE12 (2): MNQ95_06520 [UNK58735.1]; MNQ95_06460 [UNK58726.1]
CE20 (2): MNQ95_11940 [UNK56851.1]; MNQ95_04600 [UNK58383.1]
CBM32 (1): MNQ95_15680 [UNK57531.1]
CBM48+GH13 (1): MNQ95_12360 [UNK56931.1]
CBM50 (3): MNQ95_10855 [UNK56652.1]; MNQ95_05205 [UNK58493.1]; MNQ95_06330 [UNK58700.1]

This is Pseudoxanthomonas daejeonensis S9-A64R.